Organism: Nesospiza acunhae. Proteins placed by automatic annotation (unreviewed entries).

Sub-pathway: pyridoxine 5'-phosphate from D-erythrose 4-phosphate
Step 3 of 5: phosphoserine transaminase (EC 2.6.1.52). Genes: Psat1 (NESACU_R15278, A0A7K7S4Z8)
  O-phospho-L-serine + 2-oxoglutarate = 3-phosphooxypyruvate + L-glutamate [RHEA:14329]

Pathway: pyridoxine 5'-phosphate biosynthesis (cofactor biosynthesis) in Nesospiza acunhae.
